Glycolysis in Candidatus Aenigmarchaeota archaeon

Genome GCA_016432325.1 (Other_Archaea); 3 of 18 orthologous groups present.

- OxdD, Oxalate decarboxylase/archaeal phosphoglucose isomerase (COG2140; EC 5.3.1.9): HYS81_02040 (QQG40167.1, 182 aa)
- Pgk, 3-phosphoglycerate kinase (COG0126; EC 2.7.2.3): HYS81_01825 (QQG40127.1, 400 aa)
- GpmA, Phosphoglycerate mutase, BPG-dependent (COG0588; EC 5.4.2.11): HYS81_00910 (QQG39955.1, 203 aa)
Not found in this genome: Glk (COG0837), Hxk (COG5026), Pgi (COG0166), PfkA (COG0205), RbsK (COG0524), Pfk2 (COG4809), Fba (COG0191), Fba1 (COG3588), FbaB (COG1830), TpiA (COG0149), GapA (COG0057), GpmI (COG0696), ApgM (COG3635), Eno (COG0148), PykF (COG0469)
